L-proline degradation into L-glutamate in Psychrobacter immobilis

Class: Amino-acid degradation. Proteins placed by automatic annotation (unreviewed entries).

Sub-pathway: L-glutamate from L-proline
Step 2 of 2: L-glutamate gamma-semialdehyde dehydrogenase (EC 1.2.1.88); proline dehydrogenase (EC 1.5.5.2). Genes: C8D84_10856 (A0A2V1ZRJ7)
  L-glutamate 5-semialdehyde + NAD(+) + H2O = L-glutamate + NADH + 2 H(+) [RHEA:30235]
  L-proline + a quinone = (S)-1-pyrroline-5-carboxylate + a quinol + H(+) [RHEA:23784]
